MapMan bin: Chromatin organisation > nucleosome remodeling > ISWI chromatin remodeling complexes > ISWI-CRA complex > component RINGLET/RLT
Species: Citrus clementina
Database: MapMan bin assignment (PLAZA 5.0)
Identifier: 12.4.2.3.1
Parent bin: Chromatin organisation > nucleosome remodeling > ISWI chromatin remodeling complexes > ISWI-CRA complex

Genes assigned to this bin (3):
- Ciclev10015005m.g
- LOC18051836 (homeobox-DDT domain protein RLT2)
- LOC18051613 (homeobox-DDT domain protein RLT1)
